D-ribose degradation in Micromonospora inyonensis

Class: Carbohydrate metabolism. Proteins placed by automatic annotation (unreviewed entries).

Sub-pathway: D-ribose 5-phosphate from beta-D-ribopyranose
Step 2 of 2: ribokinase (EC 2.7.1.15). Genes: rbsK (GA0074694_2881, A0A1C6RSF9), rbsK (GA0074694_4561, A0A1C6SBC3)
  D-ribose + ATP = D-ribose 5-phosphate + ADP + H(+) [RHEA:13697]
